# ORUFI03G05330 targets (part 1 of 7)

Organism: Oryza rufipogon
Source: PlantRegMap
Method: promoter scan with the factor's binding motif, no further support

Genes with the motif in their promoter (13145):
EPlORUG00000000034, EPlORUG00000000036, EPlORUG00000000037, EPlORUG00000000039, EPlORUG00000000050, EPlORUG00000000051, EPlORUG00000000055, EPlORUG00000000064, EPlORUG00000000085, EPlORUG00000000108, EPlORUG00000000109, EPlORUG00000000111, EPlORUG00000000119, EPlORUG00000000128, EPlORUG00000000131, EPlORUG00000000152, EPlORUG00000000156, EPlORUG00000000180, EPlORUG00000000209, EPlORUG00000000226, EPlORUG00000000232, EPlORUG00000000301, EPlORUG00000000303, EPlORUG00000000304, EPlORUG00000000306,
EPlORUG00000000309, EPlORUG00000000311, EPlORUG00000000312, EPlORUG00000000314, EPlORUG00000000317, EPlORUG00000000318, EPlORUG00000000319, EPlORUG00000000321, EPlORUG00000000322, EPlORUG00000000324, EPlORUG00000000325, EPlORUG00000000326, EPlORUG00000000327, EPlORUG00000000329, EPlORUG00000000340, EPlORUG00000000347, EPlORUG00000000352, EPlORUG00000000361, EPlORUG00000000370, EPlORUG00000000396, EPlORUG00000000402, EPlORUG00000000403, EPlORUG00000000412, EPlORUG00000000413, EPlORUG00000000421,
EPlORUG00000000455, EPlORUG00000000482, EPlORUG00000000483, EPlORUG00000000487, EPlORUG00000000494, EPlORUG00000000495, EPlORUG00000000504, EPlORUG00000000505, EPlORUG00000000506, EPlORUG00000000508, EPlORUG00000000511, EPlORUG00000000512, EPlORUG00000000513, EPlORUG00000000520, EPlORUG00000000523, EPlORUG00000000525, EPlORUG00000000535, EPlORUG00000000539, EPlORUG00000000543, EPlORUG00000000546, EPlORUG00000000551, EPlORUG00000000552, EPlORUG00000000565, EPlORUG00000000589, EPlORUG00000000595,
EPlORUG00000000596, EPlORUG00000000642, EPlORUG00000000675, EPlORUG00000000685, EPlORUG00000000709, EPlORUG00000000711, EPlORUG00000000712, EPlORUG00000000721, EPlORUG00000000726, EPlORUG00000000746, EPlORUG00000000788, EPlORUG00000000805, EPlORUG00000000813, EPlORUG00000000818, EPlORUG00000000836, EPlORUG00000000885, EPlORUG00000000904, EPlORUG00000000930, EPlORUG00000000941, EPlORUG00000000968, EPlORUG00000000976, EPlORUG00000000994, EPlORUG00000001029, EPlORUG00000001079, EPlORUG00000001135,
EPlORUG00000001176, EPlORUG00000001279, EPlORUG00000001352, EPlORUG00000001374, EPlORUG00000001419, EPlORUG00000001434, EPlORUG00000001476, EPlORUG00000001510, EPlORUG00000001514, EPlORUG00000001562, EPlORUG00000001577, EPlORUG00000001649, EPlORUG00000001736, EPlORUG00000001769, EPlORUG00000001771, EPlORUG00000001774, EPlORUG00000001808, EPlORUG00000001824, EPlORUG00000001832, EPlORUG00000001840, EPlORUG00000001848, EPlORUG00000001879, EPlORUG00000001889, EPlORUG00000001890, EPlORUG00000001893,
EPlORUG00000001896, EPlORUG00000002311, EPlORUG00000002317, EPlORUG00000002326, EPlORUG00000002334, EPlORUG00000002337, EPlORUG00000002350, EPlORUG00000002351, EPlORUG00000002359, EPlORUG00000002382, EPlORUG00000002407, EPlORUG00000002416, EPlORUG00000002423, EPlORUG00000002428, EPlORUG00000002430, EPlORUG00000002431, EPlORUG00000002434, EPlORUG00000002435, EPlORUG00000002448, EPlORUG00000002449, EPlORUG00000002465, EPlORUG00000002516, EPlORUG00000002558, EPlORUG00000002559, EPlORUG00000002562,
EPlORUG00000002564, EPlORUG00000002614, EPlORUG00000002618, EPlORUG00000002630, EPlORUG00000002664, EPlORUG00000002688, EPlORUG00000002690, EPlORUG00000002718, EPlORUG00000002722, EPlORUG00000002732, EPlORUG00000002753, EPlORUG00000002754, EPlORUG00000002758, EPlORUG00000002770, EPlORUG00000002773, EPlORUG00000002774, EPlORUG00000002780, EPlORUG00000002786, EPlORUG00000002810, EPlORUG00000002828, EPlORUG00000002842, EPlORUG00000002860, EPlORUG00000002877, EPlORUG00000002879, EPlORUG00000002912,
EPlORUG00000002920, EPlORUG00000002922, EPlORUG00000002924, EPlORUG00000002947, EPlORUG00000002949, EPlORUG00000002951, EPlORUG00000002956, EPlORUG00000002959, EPlORUG00000002988, EPlORUG00000003000, EPlORUG00000003015, EPlORUG00000003025, EPlORUG00000003029, EPlORUG00000003057, EPlORUG00000003067, EPlORUG00000003069, EPlORUG00000003079, EPlORUG00000003097, EPlORUG00000003098, EPlORUG00000003102, EPlORUG00000003109, EPlORUG00000003110, EPlORUG00000003137, EPlORUG00000003140, EPlORUG00000003156,
EPlORUG00000003170, EPlORUG00000003195, EPlORUG00000003207, EPlORUG00000003213, ORUFI01G00010, ORUFI01G00030, ORUFI01G00050, ORUFI01G00090, ORUFI01G00100, ORUFI01G00210, ORUFI01G00230, ORUFI01G00240, ORUFI01G00270, ORUFI01G00280, ORUFI01G00290, ORUFI01G00300, ORUFI01G00360, ORUFI01G00390, ORUFI01G00450, ORUFI01G00490, ORUFI01G00560, ORUFI01G00620, ORUFI01G00660, ORUFI01G00670, ORUFI01G00750,
ORUFI01G00800, ORUFI01G00870, ORUFI01G00880, ORUFI01G00900, ORUFI01G00930, ORUFI01G00940, ORUFI01G01010, ORUFI01G01080, ORUFI01G01210, ORUFI01G01220, ORUFI01G01230, ORUFI01G01240, ORUFI01G01250, ORUFI01G01280, ORUFI01G01300, ORUFI01G01330, ORUFI01G01360, ORUFI01G01370, ORUFI01G01420, ORUFI01G01430, ORUFI01G01470, ORUFI01G01480, ORUFI01G01510, ORUFI01G01520, ORUFI01G01560,
ORUFI01G01570, ORUFI01G01610, ORUFI01G01630, ORUFI01G01650, ORUFI01G01660, ORUFI01G01780, ORUFI01G01810, ORUFI01G01820, ORUFI01G01840, ORUFI01G01850, ORUFI01G01870, ORUFI01G01900, ORUFI01G01960, ORUFI01G01970, ORUFI01G02020, ORUFI01G02030, ORUFI01G02050, ORUFI01G02080, ORUFI01G02100, ORUFI01G02190, ORUFI01G02210, ORUFI01G02220, ORUFI01G02250, ORUFI01G02300, ORUFI01G02310,
ORUFI01G02330, ORUFI01G02380, ORUFI01G02410, ORUFI01G02520, ORUFI01G02560, ORUFI01G02570, ORUFI01G02580, ORUFI01G02590, ORUFI01G02620, ORUFI01G02630, ORUFI01G02640, ORUFI01G02680, ORUFI01G02710, ORUFI01G02720, ORUFI01G02750, ORUFI01G02760, ORUFI01G02810, ORUFI01G02820, ORUFI01G02830, ORUFI01G02850, ORUFI01G02860, ORUFI01G02880, ORUFI01G02940, ORUFI01G02950, ORUFI01G02980,
ORUFI01G02990, ORUFI01G03020, ORUFI01G03080, ORUFI01G03090, ORUFI01G03100, ORUFI01G03130, ORUFI01G03140, ORUFI01G03170, ORUFI01G03180, ORUFI01G03190, ORUFI01G03200, ORUFI01G03210, ORUFI01G03230, ORUFI01G03330, ORUFI01G03340, ORUFI01G03360, ORUFI01G03370, ORUFI01G03410, ORUFI01G03430, ORUFI01G03450, ORUFI01G03460, ORUFI01G03470, ORUFI01G03500, ORUFI01G03550, ORUFI01G03590,
ORUFI01G03630, ORUFI01G03660, ORUFI01G03720, ORUFI01G03730, ORUFI01G03750, ORUFI01G03760, ORUFI01G03850, ORUFI01G03860, ORUFI01G03880, ORUFI01G03890, ORUFI01G03930, ORUFI01G03940, ORUFI01G03950, ORUFI01G03970, ORUFI01G03980, ORUFI01G04030, ORUFI01G04040, ORUFI01G04060, ORUFI01G04140, ORUFI01G04180, ORUFI01G04190, ORUFI01G04210, ORUFI01G04250, ORUFI01G04280, ORUFI01G04300,
ORUFI01G04320, ORUFI01G04350, ORUFI01G04360, ORUFI01G04400, ORUFI01G04410, ORUFI01G04470, ORUFI01G04530, ORUFI01G04540, ORUFI01G04600, ORUFI01G04650, ORUFI01G04680, ORUFI01G04690, ORUFI01G04700, ORUFI01G04780, ORUFI01G04790, ORUFI01G04820, ORUFI01G04840, ORUFI01G04910, ORUFI01G04920, ORUFI01G04980, ORUFI01G04990, ORUFI01G05040, ORUFI01G05070, ORUFI01G05080, ORUFI01G05100,
ORUFI01G05120, ORUFI01G05140, ORUFI01G05160, ORUFI01G05170, ORUFI01G05180, ORUFI01G05230, ORUFI01G05260, ORUFI01G05290, ORUFI01G05300, ORUFI01G05310, ORUFI01G05320, ORUFI01G05330, ORUFI01G05380, ORUFI01G05410, ORUFI01G05460, ORUFI01G05520, ORUFI01G05530, ORUFI01G05560, ORUFI01G05570, ORUFI01G05580, ORUFI01G05590, ORUFI01G05600, ORUFI01G05620, ORUFI01G05640, ORUFI01G05650,
ORUFI01G05680, ORUFI01G05710, ORUFI01G05720, ORUFI01G05740, ORUFI01G05760, ORUFI01G05790, ORUFI01G05810, ORUFI01G05830, ORUFI01G05850, ORUFI01G05860, ORUFI01G05910, ORUFI01G05930, ORUFI01G05940, ORUFI01G05960, ORUFI01G05970, ORUFI01G05990, ORUFI01G06090, ORUFI01G06100, ORUFI01G06120, ORUFI01G06130, ORUFI01G06150, ORUFI01G06160, ORUFI01G06170, ORUFI01G06180, ORUFI01G06190,
ORUFI01G06200, ORUFI01G06230, ORUFI01G06250, ORUFI01G06260, ORUFI01G06290, ORUFI01G06320, ORUFI01G06360, ORUFI01G06390, ORUFI01G06400, ORUFI01G06440, ORUFI01G06470, ORUFI01G06480, ORUFI01G06530, ORUFI01G06560, ORUFI01G06580, ORUFI01G06590, ORUFI01G06630, ORUFI01G06670, ORUFI01G06680, ORUFI01G06720, ORUFI01G06730, ORUFI01G06740, ORUFI01G06760, ORUFI01G06770, ORUFI01G06800,
ORUFI01G06810, ORUFI01G06820, ORUFI01G06830, ORUFI01G06840, ORUFI01G06890, ORUFI01G06910, ORUFI01G06920, ORUFI01G06940, ORUFI01G06950, ORUFI01G07000, ORUFI01G07010, ORUFI01G07040, ORUFI01G07050, ORUFI01G07060, ORUFI01G07100, ORUFI01G07120, ORUFI01G07140, ORUFI01G07150, ORUFI01G07210, ORUFI01G07240, ORUFI01G07270, ORUFI01G07330, ORUFI01G07350, ORUFI01G07390, ORUFI01G07410,
ORUFI01G07450, ORUFI01G07490, ORUFI01G07500, ORUFI01G07520, ORUFI01G07530, ORUFI01G07560, ORUFI01G07620, ORUFI01G07670, ORUFI01G07680, ORUFI01G07690, ORUFI01G07720, ORUFI01G07740, ORUFI01G07770, ORUFI01G07800, ORUFI01G07810, ORUFI01G07820, ORUFI01G07850, ORUFI01G07920, ORUFI01G07960, ORUFI01G07990, ORUFI01G08050, ORUFI01G08070, ORUFI01G08080, ORUFI01G08090, ORUFI01G08150,
ORUFI01G08160, ORUFI01G08210, ORUFI01G08250, ORUFI01G08270, ORUFI01G08290, ORUFI01G08320, ORUFI01G08340, ORUFI01G08350, ORUFI01G08380, ORUFI01G08390, ORUFI01G08460, ORUFI01G08470, ORUFI01G08490, ORUFI01G08530, ORUFI01G08540, ORUFI01G08560, ORUFI01G08570, ORUFI01G08660, ORUFI01G08690, ORUFI01G08700, ORUFI01G08730, ORUFI01G08760, ORUFI01G08770, ORUFI01G08840, ORUFI01G08880,
ORUFI01G08920, ORUFI01G08930, ORUFI01G08940, ORUFI01G08950, ORUFI01G08960, ORUFI01G08990, ORUFI01G09040, ORUFI01G09070, ORUFI01G09090, ORUFI01G09110, ORUFI01G09130, ORUFI01G09140, ORUFI01G09170, ORUFI01G09190, ORUFI01G09210, ORUFI01G09260, ORUFI01G09270, ORUFI01G09280, ORUFI01G09360, ORUFI01G09380, ORUFI01G09430, ORUFI01G09510, ORUFI01G09530, ORUFI01G09560, ORUFI01G09580,
ORUFI01G09590, ORUFI01G09600, ORUFI01G09610, ORUFI01G09660, ORUFI01G09750, ORUFI01G09760, ORUFI01G09790, ORUFI01G09800, ORUFI01G09820, ORUFI01G09830, ORUFI01G09840, ORUFI01G09850, ORUFI01G09860, ORUFI01G09870, ORUFI01G09880, ORUFI01G09890, ORUFI01G09910, ORUFI01G09920, ORUFI01G09940, ORUFI01G09950, ORUFI01G10020, ORUFI01G10030, ORUFI01G10040, ORUFI01G10120, ORUFI01G10170,
ORUFI01G10180, ORUFI01G10210, ORUFI01G10220, ORUFI01G10280, ORUFI01G10300, ORUFI01G10320, ORUFI01G10340, ORUFI01G10350, ORUFI01G10370, ORUFI01G10380, ORUFI01G10390, ORUFI01G10410, ORUFI01G10430, ORUFI01G10440, ORUFI01G10470, ORUFI01G10480, ORUFI01G10500, ORUFI01G10510, ORUFI01G10550, ORUFI01G10560, ORUFI01G10590, ORUFI01G10610, ORUFI01G10620, ORUFI01G10630, ORUFI01G10680,
ORUFI01G10720, ORUFI01G10810, ORUFI01G10820, ORUFI01G10830, ORUFI01G10840, ORUFI01G10850, ORUFI01G10900, ORUFI01G10930, ORUFI01G10960, ORUFI01G10970, ORUFI01G11040, ORUFI01G11100, ORUFI01G11140, ORUFI01G11150, ORUFI01G11160, ORUFI01G11200, ORUFI01G11210, ORUFI01G11230, ORUFI01G11250, ORUFI01G11260, ORUFI01G11300, ORUFI01G11330, ORUFI01G11350, ORUFI01G11370, ORUFI01G11380,
ORUFI01G11390, ORUFI01G11400, ORUFI01G11410, ORUFI01G11430, ORUFI01G11460, ORUFI01G11470, ORUFI01G11510, ORUFI01G11530, ORUFI01G11540, ORUFI01G11550, ORUFI01G11560, ORUFI01G11580, ORUFI01G11590, ORUFI01G11610, ORUFI01G11640, ORUFI01G11680, ORUFI01G11710, ORUFI01G11770, ORUFI01G11870, ORUFI01G11890, ORUFI01G11900, ORUFI01G11920, ORUFI01G11940, ORUFI01G11970, ORUFI01G11980,
ORUFI01G11990, ORUFI01G12020, ORUFI01G12050, ORUFI01G12070, ORUFI01G12080, ORUFI01G12100, ORUFI01G12120, ORUFI01G12130, ORUFI01G12140, ORUFI01G12150, ORUFI01G12170, ORUFI01G12190, ORUFI01G12200, ORUFI01G12210, ORUFI01G12220, ORUFI01G12230, ORUFI01G12270, ORUFI01G12290, ORUFI01G12340, ORUFI01G12390, ORUFI01G12430, ORUFI01G12450, ORUFI01G12460, ORUFI01G12480, ORUFI01G12490,
ORUFI01G12550, ORUFI01G12560, ORUFI01G12570, ORUFI01G12620, ORUFI01G12630, ORUFI01G12650, ORUFI01G12660, ORUFI01G12690, ORUFI01G12720, ORUFI01G12730, ORUFI01G12760, ORUFI01G12770, ORUFI01G12790, ORUFI01G12810, ORUFI01G12820, ORUFI01G12830, ORUFI01G12860, ORUFI01G12870, ORUFI01G12880, ORUFI01G12910, ORUFI01G12950, ORUFI01G12960, ORUFI01G13050, ORUFI01G13060, ORUFI01G13070,
ORUFI01G13080, ORUFI01G13090, ORUFI01G13110, ORUFI01G13120, ORUFI01G13140, ORUFI01G13250, ORUFI01G13260, ORUFI01G13280, ORUFI01G13340, ORUFI01G13420, ORUFI01G13430, ORUFI01G13450, ORUFI01G13460, ORUFI01G13480, ORUFI01G13540, ORUFI01G13580, ORUFI01G13590, ORUFI01G13670, ORUFI01G13680, ORUFI01G13700, ORUFI01G13750, ORUFI01G13820, ORUFI01G13830, ORUFI01G13860, ORUFI01G13910,
ORUFI01G13920, ORUFI01G13930, ORUFI01G13940, ORUFI01G14010, ORUFI01G14070, ORUFI01G14110, ORUFI01G14120, ORUFI01G14200, ORUFI01G14340, ORUFI01G14370, ORUFI01G14390, ORUFI01G14430, ORUFI01G14440, ORUFI01G14450, ORUFI01G14510, ORUFI01G14530, ORUFI01G14620, ORUFI01G14650, ORUFI01G14660, ORUFI01G14720, ORUFI01G14740, ORUFI01G14750, ORUFI01G14760, ORUFI01G14780, ORUFI01G14860,
ORUFI01G14930, ORUFI01G14940, ORUFI01G14950, ORUFI01G14960, ORUFI01G14970, ORUFI01G15000, ORUFI01G15120, ORUFI01G15140, ORUFI01G15150, ORUFI01G15160, ORUFI01G15170, ORUFI01G15180, ORUFI01G15200, ORUFI01G15240, ORUFI01G15260, ORUFI01G15270, ORUFI01G15280, ORUFI01G15300, ORUFI01G15350, ORUFI01G15380, ORUFI01G15390, ORUFI01G15400, ORUFI01G15460, ORUFI01G15510, ORUFI01G15550,
ORUFI01G15560, ORUFI01G15570, ORUFI01G15590, ORUFI01G15600, ORUFI01G15660, ORUFI01G15730, ORUFI01G15740, ORUFI01G15770, ORUFI01G15790, ORUFI01G15800, ORUFI01G15820, ORUFI01G15830, ORUFI01G15840, ORUFI01G15860, ORUFI01G15910, ORUFI01G15990, ORUFI01G16000, ORUFI01G16060, ORUFI01G16100, ORUFI01G16140, ORUFI01G16180, ORUFI01G16220, ORUFI01G16270, ORUFI01G16310, ORUFI01G16360,
ORUFI01G16380, ORUFI01G16470, ORUFI01G16480, ORUFI01G16510, ORUFI01G16530, ORUFI01G16540, ORUFI01G16560, ORUFI01G16630, ORUFI01G16770, ORUFI01G16780, ORUFI01G16810, ORUFI01G16820, ORUFI01G16880, ORUFI01G16930, ORUFI01G16960, ORUFI01G16990, ORUFI01G17000, ORUFI01G17010, ORUFI01G17030, ORUFI01G17040, ORUFI01G17090, ORUFI01G17100, ORUFI01G17180, ORUFI01G17190, ORUFI01G17210,
ORUFI01G17220, ORUFI01G17250, ORUFI01G17260, ORUFI01G17280, ORUFI01G17290, ORUFI01G17320, ORUFI01G17340, ORUFI01G17380, ORUFI01G17460, ORUFI01G17500, ORUFI01G17520, ORUFI01G17570, ORUFI01G17590, ORUFI01G17650, ORUFI01G17660, ORUFI01G17670, ORUFI01G17680, ORUFI01G17700, ORUFI01G17710, ORUFI01G17730, ORUFI01G17750, ORUFI01G17760, ORUFI01G17780, ORUFI01G17790, ORUFI01G17830,
ORUFI01G17880, ORUFI01G17890, ORUFI01G17920, ORUFI01G17960, ORUFI01G18040, ORUFI01G18070, ORUFI01G18080, ORUFI01G18100, ORUFI01G18120, ORUFI01G18160, ORUFI01G18220, ORUFI01G18270, ORUFI01G18290, ORUFI01G18300, ORUFI01G18350, ORUFI01G18360, ORUFI01G18570, ORUFI01G18630, ORUFI01G18690, ORUFI01G18760, ORUFI01G18770, ORUFI01G18790, ORUFI01G18840, ORUFI01G18850, ORUFI01G18870,
ORUFI01G18880, ORUFI01G18960, ORUFI01G18970, ORUFI01G18980, ORUFI01G19020, ORUFI01G19090, ORUFI01G19100, ORUFI01G19150, ORUFI01G19160, ORUFI01G19260, ORUFI01G19300, ORUFI01G19310, ORUFI01G19320, ORUFI01G19330, ORUFI01G19350, ORUFI01G19400, ORUFI01G19420, ORUFI01G19430, ORUFI01G19480, ORUFI01G19490, ORUFI01G19570, ORUFI01G19580, ORUFI01G19590, ORUFI01G19600, ORUFI01G19630,
ORUFI01G19650, ORUFI01G19670, ORUFI01G19740, ORUFI01G19750, ORUFI01G19810, ORUFI01G19830, ORUFI01G19840, ORUFI01G19860, ORUFI01G19880, ORUFI01G19890, ORUFI01G19920, ORUFI01G20000, ORUFI01G20060, ORUFI01G20070, ORUFI01G20250, ORUFI01G20260, ORUFI01G20300, ORUFI01G20360, ORUFI01G20370, ORUFI01G20380, ORUFI01G20410, ORUFI01G20430, ORUFI01G20440, ORUFI01G20470, ORUFI01G20480,
ORUFI01G20520, ORUFI01G20530, ORUFI01G20550, ORUFI01G20660, ORUFI01G20670, ORUFI01G20680, ORUFI01G20700, ORUFI01G20760, ORUFI01G20770, ORUFI01G20810, ORUFI01G20820, ORUFI01G20860, ORUFI01G20930, ORUFI01G20940, ORUFI01G20950, ORUFI01G20970, ORUFI01G20990, ORUFI01G21040, ORUFI01G21060, ORUFI01G21070, ORUFI01G21100, ORUFI01G21110, ORUFI01G21130, ORUFI01G21190, ORUFI01G21210,
ORUFI01G21290, ORUFI01G21300, ORUFI01G21310, ORUFI01G21330, ORUFI01G21350, ORUFI01G21360, ORUFI01G21370, ORUFI01G21390, ORUFI01G21410, ORUFI01G21420, ORUFI01G21430, ORUFI01G21470, ORUFI01G21480, ORUFI01G21490, ORUFI01G21500, ORUFI01G21520, ORUFI01G21560, ORUFI01G21610, ORUFI01G21620, ORUFI01G21660, ORUFI01G21670, ORUFI01G21680, ORUFI01G21780, ORUFI01G21810, ORUFI01G21860,
ORUFI01G21880, ORUFI01G21890, ORUFI01G21940, ORUFI01G21950, ORUFI01G21970, ORUFI01G21990, ORUFI01G22010, ORUFI01G22030, ORUFI01G22050, ORUFI01G22070, ORUFI01G22130, ORUFI01G22140, ORUFI01G22160, ORUFI01G22230, ORUFI01G22260, ORUFI01G22290, ORUFI01G22300, ORUFI01G22310, ORUFI01G22340, ORUFI01G22390, ORUFI01G22410, ORUFI01G22440, ORUFI01G22450, ORUFI01G22510, ORUFI01G22530,
ORUFI01G22540, ORUFI01G22550, ORUFI01G22620, ORUFI01G22630, ORUFI01G22650, ORUFI01G22660, ORUFI01G22700, ORUFI01G22720, ORUFI01G22730, ORUFI01G22750, ORUFI01G22760, ORUFI01G22780, ORUFI01G22810, ORUFI01G22830, ORUFI01G22840, ORUFI01G22850, ORUFI01G22860, ORUFI01G22870, ORUFI01G22890, ORUFI01G22900, ORUFI01G22930, ORUFI01G22940, ORUFI01G22980, ORUFI01G23000, ORUFI01G23070,
ORUFI01G23090, ORUFI01G23190, ORUFI01G23200, ORUFI01G23240, ORUFI01G23320, ORUFI01G23340, ORUFI01G23350, ORUFI01G23370, ORUFI01G23400, ORUFI01G23440, ORUFI01G23460, ORUFI01G23480, ORUFI01G23490, ORUFI01G23530, ORUFI01G23540, ORUFI01G23560, ORUFI01G23630, ORUFI01G23650, ORUFI01G23670, ORUFI01G23700, ORUFI01G23710, ORUFI01G23730, ORUFI01G23750, ORUFI01G23780, ORUFI01G23800,
ORUFI01G23810, ORUFI01G23820, ORUFI01G23830, ORUFI01G23840, ORUFI01G23850, ORUFI01G23860, ORUFI01G23870, ORUFI01G23890, ORUFI01G23900, ORUFI01G23910, ORUFI01G23930, ORUFI01G23950, ORUFI01G23960, ORUFI01G24020, ORUFI01G24050, ORUFI01G24090, ORUFI01G24120, ORUFI01G24160, ORUFI01G24200, ORUFI01G24210, ORUFI01G24250, ORUFI01G24340, ORUFI01G24360, ORUFI01G24380, ORUFI01G24430,
ORUFI01G24440, ORUFI01G24470, ORUFI01G24480, ORUFI01G24530, ORUFI01G24610, ORUFI01G24670, ORUFI01G24690, ORUFI01G24710, ORUFI01G24740, ORUFI01G24760, ORUFI01G24770, ORUFI01G24810, ORUFI01G24870, ORUFI01G24890, ORUFI01G24970, ORUFI01G25020, ORUFI01G25060, ORUFI01G25100, ORUFI01G25110, ORUFI01G25120, ORUFI01G25170, ORUFI01G25180, ORUFI01G25190, ORUFI01G25200, ORUFI01G25230,
ORUFI01G25250, ORUFI01G25280, ORUFI01G25290, ORUFI01G25340, ORUFI01G25390, ORUFI01G25420, ORUFI01G25430, ORUFI01G25440, ORUFI01G25450, ORUFI01G25480, ORUFI01G25510, ORUFI01G25520, ORUFI01G25550, ORUFI01G25570, ORUFI01G25580, ORUFI01G25630, ORUFI01G25690, ORUFI01G25710, ORUFI01G25720, ORUFI01G25730, ORUFI01G25740, ORUFI01G25750, ORUFI01G25760, ORUFI01G25770, ORUFI01G25820,
ORUFI01G25830, ORUFI01G25940, ORUFI01G26000, ORUFI01G26010, ORUFI01G26040, ORUFI01G26060, ORUFI01G26070, ORUFI01G26120, ORUFI01G26160, ORUFI01G26170, ORUFI01G26180, ORUFI01G26220, ORUFI01G26280, ORUFI01G26310, ORUFI01G26330, ORUFI01G26440, ORUFI01G26450, ORUFI01G26460, ORUFI01G26520, ORUFI01G26530, ORUFI01G26570, ORUFI01G26580, ORUFI01G26590, ORUFI01G26610, ORUFI01G26630,
ORUFI01G26640, ORUFI01G26720, ORUFI01G26730, ORUFI01G26820, ORUFI01G26850, ORUFI01G26900, ORUFI01G26940, ORUFI01G26960, ORUFI01G26980, ORUFI01G27050, ORUFI01G27100, ORUFI01G27140, ORUFI01G27260, ORUFI01G27280, ORUFI01G27390, ORUFI01G27430, ORUFI01G27470, ORUFI01G27480, ORUFI01G27490, ORUFI01G27500, ORUFI01G27520, ORUFI01G27530, ORUFI01G27550, ORUFI01G27620, ORUFI01G27690,
ORUFI01G27710, ORUFI01G27720, ORUFI01G27740, ORUFI01G27780, ORUFI01G27790, ORUFI01G27840, ORUFI01G27850, ORUFI01G27870, ORUFI01G27880, ORUFI01G27900, ORUFI01G27960, ORUFI01G27970, ORUFI01G28070, ORUFI01G28100, ORUFI01G28170, ORUFI01G28180, ORUFI01G28210, ORUFI01G28220, ORUFI01G28260, ORUFI01G28270, ORUFI01G28280, ORUFI01G28290, ORUFI01G28300, ORUFI01G28310, ORUFI01G28330,
ORUFI01G28340, ORUFI01G28370, ORUFI01G28380, ORUFI01G28410, ORUFI01G28440, ORUFI01G28450, ORUFI01G28460, ORUFI01G28530, ORUFI01G28590, ORUFI01G28630, ORUFI01G28640, ORUFI01G28650, ORUFI01G28670, ORUFI01G28690, ORUFI01G28810, ORUFI01G28940, ORUFI01G29010, ORUFI01G29020, ORUFI01G29030, ORUFI01G29070, ORUFI01G29080, ORUFI01G29090, ORUFI01G29100, ORUFI01G29110, ORUFI01G29130,
ORUFI01G29160, ORUFI01G29190, ORUFI01G29220, ORUFI01G29230, ORUFI01G29260, ORUFI01G29330, ORUFI01G29450, ORUFI01G29460, ORUFI01G29470, ORUFI01G29520, ORUFI01G29540, ORUFI01G29560, ORUFI01G29570, ORUFI01G29620, ORUFI01G29630, ORUFI01G29680, ORUFI01G29730, ORUFI01G29840, ORUFI01G29870, ORUFI01G29900, ORUFI01G29960, ORUFI01G29970, ORUFI01G30000, ORUFI01G30010, ORUFI01G30020,
ORUFI01G30090, ORUFI01G30110, ORUFI01G30130, ORUFI01G30140, ORUFI01G30180, ORUFI01G30190, ORUFI01G30270, ORUFI01G30330, ORUFI01G30340, ORUFI01G30350, ORUFI01G30370, ORUFI01G30380, ORUFI01G30390, ORUFI01G30410, ORUFI01G30420, ORUFI01G30450, ORUFI01G30480, ORUFI01G30550, ORUFI01G30580, ORUFI01G30590, ORUFI01G30600, ORUFI01G30670, ORUFI01G30690, ORUFI01G30720, ORUFI01G30950,
ORUFI01G31070, ORUFI01G31080, ORUFI01G31090, ORUFI01G31100, ORUFI01G31140, ORUFI01G31160, ORUFI01G31320, ORUFI01G31380, ORUFI01G31430, ORUFI01G31470, ORUFI01G31490, ORUFI01G31600, ORUFI01G31610, ORUFI01G31640, ORUFI01G31650, ORUFI01G31690, ORUFI01G31700, ORUFI01G31720, ORUFI01G31770, ORUFI01G31800, ORUFI01G31810, ORUFI01G31840, ORUFI01G31850, ORUFI01G31870, ORUFI01G31910,
ORUFI01G32000, ORUFI01G32020, ORUFI01G32110, ORUFI01G32120, ORUFI01G32240, ORUFI01G32260, ORUFI01G32320, ORUFI01G32340, ORUFI01G32380, ORUFI01G32460, ORUFI01G32510, ORUFI01G32520, ORUFI01G32630, ORUFI01G32640, ORUFI01G32690, ORUFI01G32700, ORUFI01G32710, ORUFI01G32890, ORUFI01G32900, ORUFI01G32910, ORUFI01G32970, ORUFI01G32990, ORUFI01G33020, ORUFI01G33030, ORUFI01G33050,
ORUFI01G33060, ORUFI01G33080, ORUFI01G33090, ORUFI01G33110, ORUFI01G33140, ORUFI01G33180, ORUFI01G33260, ORUFI01G33280, ORUFI01G33300, ORUFI01G33330, ORUFI01G33430, ORUFI01G33440, ORUFI01G33460, ORUFI01G33480, ORUFI01G33520, ORUFI01G33540, ORUFI01G33570, ORUFI01G33600, ORUFI01G33620, ORUFI01G33630, ORUFI01G33640, ORUFI01G33650, ORUFI01G33710, ORUFI01G33740, ORUFI01G33760,
ORUFI01G33820, ORUFI01G33850, ORUFI01G33920, ORUFI01G34010, ORUFI01G34030, ORUFI01G34100, ORUFI01G34120, ORUFI01G34130, ORUFI01G34140, ORUFI01G34150, ORUFI01G34170, ORUFI01G34200, ORUFI01G34220, ORUFI01G34230, ORUFI01G34260, ORUFI01G34270, ORUFI01G34280, ORUFI01G34300, ORUFI01G34370, ORUFI01G34380, ORUFI01G34390, ORUFI01G34400, ORUFI01G34450, ORUFI01G34470, ORUFI01G34510,
ORUFI01G34520, ORUFI01G34610, ORUFI01G34760, ORUFI01G34790, ORUFI01G34850, ORUFI01G34870, ORUFI01G34980, ORUFI01G35050, ORUFI01G35070, ORUFI01G35080, ORUFI01G35090, ORUFI01G35100, ORUFI01G35120, ORUFI01G35160, ORUFI01G35220, ORUFI01G35240, ORUFI01G35270, ORUFI01G35290, ORUFI01G35310, ORUFI01G35320, ORUFI01G35330, ORUFI01G35390, ORUFI01G35400, ORUFI01G35440, ORUFI01G35450,
ORUFI01G35460, ORUFI01G35470, ORUFI01G35490, ORUFI01G35510, ORUFI01G35530, ORUFI01G35540, ORUFI01G35550, ORUFI01G35650, ORUFI01G35660, ORUFI01G35680, ORUFI01G35700, ORUFI01G35760, ORUFI01G35800, ORUFI01G35860, ORUFI01G35880, ORUFI01G35910, ORUFI01G35970, ORUFI01G36000, ORUFI01G36030, ORUFI01G36040, ORUFI01G36060, ORUFI01G36080, ORUFI01G36120, ORUFI01G36130, ORUFI01G36190,
ORUFI01G36200, ORUFI01G36210, ORUFI01G36220, ORUFI01G36300, ORUFI01G36350, ORUFI01G36390, ORUFI01G36430, ORUFI01G36460, ORUFI01G36470, ORUFI01G36480, ORUFI01G36530, ORUFI01G36560, ORUFI01G36570, ORUFI01G36590, ORUFI01G36650, ORUFI01G36790, ORUFI01G36800, ORUFI01G36820, ORUFI01G36850, ORUFI01G36910, ORUFI01G36970, ORUFI01G37020, ORUFI01G37050, ORUFI01G37100, ORUFI01G37110,
ORUFI01G37160, ORUFI01G37200, ORUFI01G37240, ORUFI01G37250, ORUFI01G37270, ORUFI01G37340, ORUFI01G37420, ORUFI01G37450, ORUFI01G37500, ORUFI01G37510, ORUFI01G37520, ORUFI01G37530, ORUFI01G37540, ORUFI01G37590, ORUFI01G37630, ORUFI01G37640, ORUFI01G37650, ORUFI01G37660, ORUFI01G37670, ORUFI01G37680, ORUFI01G37750, ORUFI01G37800, ORUFI01G37810, ORUFI01G37840, ORUFI01G37850,
ORUFI01G37890, ORUFI01G37900, ORUFI01G37920, ORUFI01G37930, ORUFI01G37960, ORUFI01G37980, ORUFI01G38000, ORUFI01G38040, ORUFI01G38080, ORUFI01G38100, ORUFI01G38110, ORUFI01G38250, ORUFI01G38280, ORUFI01G38300, ORUFI01G38310, ORUFI01G38320, ORUFI01G38330, ORUFI01G38350, ORUFI01G38370, ORUFI01G38380, ORUFI01G38420, ORUFI01G38430, ORUFI01G38440, ORUFI01G38450, ORUFI01G38480,
ORUFI01G38530, ORUFI01G38640, ORUFI01G38680, ORUFI01G38690, ORUFI01G38710, ORUFI01G38770, ORUFI01G38780, ORUFI01G38810, ORUFI01G38820, ORUFI01G38850, ORUFI01G38860, ORUFI01G38890, ORUFI01G38920, ORUFI01G38970, ORUFI01G39000, ORUFI01G39110, ORUFI01G39160, ORUFI01G39170, ORUFI01G39190, ORUFI01G39240, ORUFI01G39260, ORUFI01G39270, ORUFI01G39290, ORUFI01G39340, ORUFI01G39350,
ORUFI01G39370, ORUFI01G39380, ORUFI01G39450, ORUFI01G39470, ORUFI01G39530, ORUFI01G39540, ORUFI01G39660, ORUFI01G39670, ORUFI01G39700, ORUFI01G39750, ORUFI01G39780, ORUFI01G39810, ORUFI01G39850, ORUFI01G39910, ORUFI01G39930, ORUFI01G39950, ORUFI01G39980, ORUFI01G39990, ORUFI01G40050, ORUFI01G40080, ORUFI01G40090, ORUFI01G40110, ORUFI01G40120, ORUFI01G40160, ORUFI01G40170,
ORUFI01G40190, ORUFI01G40210, ORUFI01G40270, ORUFI01G40300, ORUFI01G40320, ORUFI01G40350, ORUFI01G40360, ORUFI01G40390, ORUFI01G40410, ORUFI01G40470, ORUFI01G40490, ORUFI01G40530, ORUFI01G40560, ORUFI01G40580, ORUFI01G40600, ORUFI01G40660, ORUFI01G40670, ORUFI01G40760, ORUFI01G40770, ORUFI01G40820, ORUFI01G40830, ORUFI01G40870, ORUFI01G40980, ORUFI01G41060, ORUFI01G41170,
ORUFI01G41210, ORUFI01G41250, ORUFI01G41260, ORUFI01G41270, ORUFI01G41280, ORUFI01G41320, ORUFI01G41350, ORUFI01G41430, ORUFI01G41470, ORUFI01G41480, ORUFI01G41490, ORUFI01G41530, ORUFI01G41570, ORUFI01G41590, ORUFI01G41600, ORUFI01G41610, ORUFI01G41660, ORUFI01G41690, ORUFI01G41720, ORUFI01G41770, ORUFI01G41790, ORUFI01G41850, ORUFI01G41880, ORUFI01G41900, ORUFI01G41950,
ORUFI01G41960, ORUFI01G41980, ORUFI01G42020, ORUFI01G42040, ORUFI01G42050, ORUFI01G42100, ORUFI01G42110, ORUFI01G42210, ORUFI01G42230, ORUFI01G42240, ORUFI01G42250, ORUFI01G42270, ORUFI01G42280, ORUFI01G42300, ORUFI01G42310, ORUFI01G42350, ORUFI01G42370, ORUFI01G42430, ORUFI01G42520, ORUFI01G42530, ORUFI01G42560, ORUFI01G42610, ORUFI01G42620, ORUFI01G42660, ORUFI01G42690,
ORUFI01G42700, ORUFI01G42710, ORUFI01G42750, ORUFI01G42810, ORUFI01G42820, ORUFI01G42850, ORUFI01G42870, ORUFI01G42890, ORUFI01G42920, ORUFI01G42940, ORUFI01G42960, ORUFI01G42970, ORUFI01G42990, ORUFI01G43020, ORUFI01G43040, ORUFI01G43070, ORUFI01G43080, ORUFI01G43130, ORUFI01G43150, ORUFI01G43160, ORUFI01G43170, ORUFI01G43190, ORUFI01G43210, ORUFI01G43220, ORUFI01G43250,
ORUFI01G43290, ORUFI01G43350, ORUFI01G43400, ORUFI01G43470, ORUFI01G43480, ORUFI01G43490, ORUFI01G43540, ORUFI01G43600, ORUFI01G43640, ORUFI01G43690, ORUFI01G43700, ORUFI01G43720, ORUFI01G43730, ORUFI01G43750, ORUFI01G43780, ORUFI01G43800, ORUFI01G43830, ORUFI01G43870, ORUFI01G43930, ORUFI01G43950, ORUFI01G43970, ORUFI01G43980, ORUFI01G43990, ORUFI01G44000, ORUFI01G44010,
ORUFI01G44040, ORUFI01G44050, ORUFI01G44070, ORUFI01G44080, ORUFI01G44090, ORUFI01G44100, ORUFI01G44130, ORUFI01G44160, ORUFI01G44240, ORUFI01G44250, ORUFI01G44260, ORUFI01G44340, ORUFI01G44380, ORUFI01G44400, ORUFI01G44410, ORUFI01G44420, ORUFI01G44450, ORUFI01G44460, ORUFI01G44500, ORUFI01G44540, ORUFI01G44590, ORUFI01G44600, ORUFI01G44610, ORUFI01G44620, ORUFI01G44630,
ORUFI01G44640, ORUFI01G44650, ORUFI01G44660, ORUFI01G44680, ORUFI01G44720, ORUFI01G44740, ORUFI01G44750, ORUFI01G44760, ORUFI01G44770, ORUFI01G44780, ORUFI01G44790, ORUFI01G44800, ORUFI01G44810, ORUFI01G44860, ORUFI01G44880, ORUFI01G44930, ORUFI01G45010, ORUFI01G45020, ORUFI01G45030, ORUFI01G45040, ORUFI01G45070, ORUFI01G45100, ORUFI01G45110, ORUFI01G45150, ORUFI01G45190,
ORUFI01G45210, ORUFI01G45240, ORUFI01G45250, ORUFI01G45270, ORUFI01G45280, ORUFI01G45310, ORUFI01G45350, ORUFI01G45360, ORUFI01G45370, ORUFI01G45410, ORUFI01G45430, ORUFI01G45450, ORUFI01G45460, ORUFI01G45490, ORUFI01G45500, ORUFI01G45520, ORUFI01G45530, ORUFI01G45540, ORUFI01G45560, ORUFI01G45610, ORUFI01G45620, ORUFI01G45650, ORUFI01G45670, ORUFI01G45700, ORUFI01G45720,
ORUFI01G45730, ORUFI01G45770, ORUFI01G45780, ORUFI01G45810, ORUFI01G45820, ORUFI01G45830, ORUFI01G45840, ORUFI01G45850, ORUFI01G45860, ORUFI01G45870, ORUFI01G45910, ORUFI01G45960, ORUFI01G46010, ORUFI01G46020, ORUFI01G46040, ORUFI01G46060, ORUFI01G46090, ORUFI01G46100, ORUFI01G46130, ORUFI01G46170, ORUFI01G46190, ORUFI01G46200, ORUFI01G46220, ORUFI01G46260, ORUFI01G46270,
ORUFI01G46300, ORUFI01G46340, ORUFI01G46350, ORUFI01G46360, ORUFI01G46390, ORUFI01G46420, ORUFI01G46430, ORUFI01G46450, ORUFI01G46460, ORUFI01G46490, ORUFI01G46540, ORUFI01G46550, ORUFI01G46580, ORUFI01G46630, ORUFI01G46660, ORUFI01G46680, ORUFI01G46690, ORUFI01G46720, ORUFI01G46750, ORUFI01G46770, ORUFI01G46780, ORUFI01G46810, ORUFI01G46840, ORUFI01G46850, ORUFI01G46870,
ORUFI01G46890, ORUFI01G46960, ORUFI01G46990, ORUFI01G47010, ORUFI01G47040, ORUFI01G47060, ORUFI01G47090, ORUFI01G47110, ORUFI01G47190, ORUFI01G47230, ORUFI01G47270, ORUFI01G47340, ORUFI01G47360, ORUFI01G47370, ORUFI01G47410, ORUFI01G47420, ORUFI01G47430, ORUFI01G47440, ORUFI01G47510, ORUFI01G47540, ORUFI01G47550, ORUFI01G47570, ORUFI01G47580, ORUFI01G47640, ORUFI01G47660
